# Sulfur relay system - Limosilactobacillus mucosae
KEGG pathway lmu04122
Organism: Limosilactobacillus mucosae (Prokaryotes > Bacteria > Bacilli > Limosilactobacillus)
The steps and any description are KEGG's general ones. This genome's genes are matched to them by orthology.
Class: Genetic Information Processing > Folding, sorting and degradation

## Interactions and regulation (reference wiring, genes placed by orthology)
* LBLM1_08450 [iscS]/LBLM1_08955 [iscS] activates LBLM1_08445 [thiI].

## Genes
* LBLM1_08450: aminotransferase V [K04487; EC 2.8.1.7]
* LBLM1_08955: cysteine desulfurase [K04487; EC 2.8.1.7]
* LBLM1_07845: thiouridylase [K00566; EC 2.8.1.13]
* LBLM1_08445: thiamine biosynthesis protein ThiI [K03151; EC 2.8.1.4]
